A KEGG organism pathway
Organism: Salvia hispanica (chia) (Eukaryotes > Plants > Eudicots > Mint family)
Derived from the reference map by orthology, which does not show that the pathway is active here.

## Interactions and regulation (reference wiring, genes placed by orthology)
- ARA6/125215354 [RAB5C] binds 125191346 [PIK3C3]/125193991 [PIK3C3].
- 125192658 [RAB7A] group (125192658 [RAB7A], 125217574 [RAB7A], 125218989 [RAB7A], 125211647 [RAB7A], 125215228 [RAB7A]) binds the complex of 125187779 [TUBA] group (125187779 [TUBA], 125188388 [TUBA], 125216814 [TUBA], 125195749 [TUBA], 125196225 [TUBA], 125198569 [TUBA], 125198625 [TUBA]) + 125188556 [TUBB] group (125188556 [TUBB], 125190924 [TUBB], 125192351 [TUBB], 125205855 [TUBB], 125210760 [TUBB], 125211045 [TUBB], 125219986 [TUBB], 125213604 [TUBB], 125213789 [TUBB], 125213896 [TUBB], 125214316 [TUBB], 125223274 [TUBB], 125223430 [TUBB], 125223470 [TUBB]).
- 125187779 [TUBA] group binds 125188556 [TUBB] group.

## Genes
- 125210300: syntaxin-81-like [K08492]
- 125211655: syntaxin-81-like isoform X1 [K08492]
- 125187603: 25.3 kDa vesicle transport protein-like [K08517]
- 125187977: 25.3 kDa vesicle transport protein [K08517]
- 125208194: 25.3 kDa vesicle transport protein [K08517]
- 125203114: 25.3 kDa vesicle transport protein [K08517]
- ARA6 (125201132): ras-related protein RABF1 [K07889]
- 125215354: ras-related protein RHN1 [K07889]
- 125191346: phosphatidylinositol 3-kinase, root isoform isoform X1 [K00914; EC 2.7.1.137]
- 125193991: phosphatidylinositol 3-kinase, root isoform-like isoform X1 [K00914; EC 2.7.1.137]
- 125207490: V-type proton ATPase catalytic subunit A [K02145; EC 7.1.2.2]
- 125214561: V-type proton ATPase catalytic subunit A-like [K02145; EC 7.1.2.2]
- 125188270: V-type proton ATPase subunit B 2-like [K02147]
- 125194934: V-type proton ATPase subunit B2-like [K02147]
- 125214565: V-type proton ATPase subunit B 2 [K02147]
- 125186975: V-type proton ATPase subunit C-like [K02148]
- 125216125: V-type proton ATPase subunit C-like [K02148]
- 125202023: V-type proton ATPase subunit C-like [K02148]
- 125190697: V-type proton ATPase subunit E-like [K02150]
- 125218295: V-type proton ATPase subunit E-like [K02150]
- 125218839: V-type proton ATPase subunit E-like [K02150]
- 125221954: V-type proton ATPase subunit E-like [K02150]
- 125201527: V-type proton ATPase subunit F [K02151]
- 125216890: V-type proton ATPase subunit G 1-like isoform X1 [K02152]
- 125218272: V-type proton ATPase subunit G1-like [K02152]
- 125211853: V-type proton ATPase subunit G 1 [K02152]
- 125212010: V-type proton ATPase subunit G 1-like [K02152]
- 125211835: V-type proton ATPase subunit e1 [K02153]
- 125222020: V-type proton ATPase subunit e1-like [K02153]
- 125189186: V-type proton ATPase subunit a3 [K02154]
- 125186163: V-type proton ATPase subunit a1-like isoform X1 [K02154]
- 125194221: V-type proton ATPase subunit a3-like [K02154]
- VHA-A1 (125211217): V-type proton ATPase subunit a1 isoform X1 [K02154]
- 125223031: V-type proton ATPase subunit a1-like isoform X1 [K02154]
- 125198573: V-type proton ATPase subunit d2 [K02146]
- 125198611: V-type proton ATPase subunit d2 [K02146]
- 125186798: V-type proton ATPase subunit H-like [K02144]
- 125218174: V-type proton ATPase subunit H-like [K02144]
- 125208945: V-type proton ATPase subunit H-like [K02144]
- 125190537: V-type proton ATPase 16 kDa proteolipid subunit [K02155]
- 125216887: V-type proton ATPase 16 kDa proteolipid subunit [K02155]
- 125218027: V-type proton ATPase 16 kDa proteolipid subunit [K02155]
- 125213320: V-type proton ATPase 16 kDa proteolipid subunit [K02155]
- 125203490: V-type proton ATPase 16 kDa proteolipid subunit [K02155]
- 125223843: V-type proton ATPase 16 kDa proteolipid subunit [K02155]
- 125204346: V-type proton ATPase subunit c''2 [K03661]
- 125195938: V-type proton ATPase subunit c''2-like [K03661]
- 125192658: ras-related protein Rab7 [K07897; EC 3.6.5.2]
- 125217574: ras-related protein Rab7-like [K07897; EC 3.6.5.2]
- 125218989: ras-related protein Rab7 [K07897; EC 3.6.5.2]
- 125211647: ras-related protein Rab7 [K07897; EC 3.6.5.2]
- 125215228: ras-related protein Rab7-like [K07897; EC 3.6.5.2]
- 125187779: tubulin alpha chain-like [K07374]
- 125188388: tubulin alpha-3 chain isoform X1 [K07374]
- 125216814: tubulin alpha-5 chain-like [K07374]
- 125195749: tubulin alpha chain-like [K07374]
- 125196225: tubulin alpha chain-like [K07374]
- 125198569: tubulin alpha chain isoform X1 [K07374]
- 125198625: tubulin alpha chain isoform X1 [K07374]
- 125188556: tubulin beta chain [K07375]
- 125190924: tubulin beta-5 chain [K07375]
- 125192351: tubulin beta chain-like [K07375]
- 125205855: tubulin beta-3 chain-like [K07375]
- 125210760: tubulin beta chain-like [K07375]
- 125211045: tubulin beta chain-like [K07375]
- 125219986: tubulin beta chain-like [K07375]
- 125213604: tubulin beta-2 chain [K07375]
- 125213789: tubulin beta-1 chain-like [K07375]
- 125213896: tubulin beta-1 chain [K07375]
- 125214316: tubulin beta chain-like [K07375]
- 125223274: tubulin beta-3 chain-like [K07375]
- 125223430: tubulin beta-2 chain-like [K07375]
- 125223470: tubulin beta chain-like [K07375]
- 125187595: 1-phosphatidylinositol-3-phosphate 5-kinase FAB1B-like [K00921; EC 2.7.1.150]
- 125204694: putative 1-phosphatidylinositol-3-phosphate 5-kinase FAB1D [K00921; EC 2.7.1.150]
- 125205158: 1-phosphatidylinositol-3-phosphate 5-kinase FAB1B-like isoform X1 [K00921; EC 2.7.1.150]
- 125205270: 1-phosphatidylinositol-3-phosphate 5-kinase FAB1B-like isoform X1 [K00921; EC 2.7.1.150]
- FAB1A (125197091): 1-phosphatidylinositol-3-phosphate 5-kinase FAB1B-like [K00921; EC 2.7.1.150]
- 125211026: putative 1-phosphatidylinositol-3-phosphate 5-kinase FAB1C [K00921; EC 2.7.1.150]
- 125219660: putative 1-phosphatidylinositol-3-phosphate 5-kinase FAB1D isoform X1 [K00921; EC 2.7.1.150]
- 125221956: putative 1-phosphatidylinositol-3-phosphate 5-kinase FAB1D [K00921; EC 2.7.1.150]
- 125214123: putative 1-phosphatidylinositol-3-phosphate 5-kinase FAB1C [K00921; EC 2.7.1.150]
- SCY1 (125193459): preprotein translocase subunit SCY1, chloroplastic-like [K10956]
- 125208113: protein transport protein Sec61 subunit alpha-like [K10956]
- 125195994: protein transport protein Sec61 subunit alpha-like [K10956]
- 125201621: protein transport protein Sec61 subunit alpha-like [K10956]
- 125213643: protein transport protein Sec61 subunit alpha-like [K10956]
- 125213644: protein transport protein Sec61 subunit alpha-like [K10956]
- 125187039: protein transport protein Sec61 subunit beta [K09481]
- 125224504: protein transport protein Sec61 subunit beta-like [K09481]
- 125218333: protein transport protein Sec61 subunit beta-like [K09481]
- 125194338: protein transport protein Sec61 subunit beta-like [K09481]
- 125200290: protein transport protein Sec61 subunit beta-like [K09481]
- 125187429: protein transport protein Sec61 subunit gamma-1-like [K07342]
- 125210097: protein transport protein Sec61 subunit gamma-1 [K07342]
- 125211418: protein transport protein Sec61 subunit gamma-1 [K07342]
- 125211438: protein transport protein Sec61 subunit gamma-1 [K07342]
- 125205030: calreticulin-3 [K08057]
- 125197133: calreticulin-like [K08057]
- 125222140: calreticulin-like [K08057]
- CNX1 (125188338): calnexin homolog [K08054]
- 125197225: calnexin homolog 1-like [K08054]
- 125216514: rac-like GTP-binding protein RHO1 [K04392]
- ROP9 (125216824): rac-like GTP-binding protein ARAC7 [K04392]
- 125192946: rac-like GTP-binding protein ARAC8 [K04392]
- 125205795: rac-like GTP-binding protein ARAC10 isoform X1 [K04392]
- 125197880: LOW QUALITY PROTEIN: rac-like GTP-binding protein 5 [K04392]
- 125211040: rac-like GTP-binding protein RAC13 [K04392]
- 125212029: rac-like GTP-binding protein RHO1 [K04392]
- 125200677: rac-like GTP-binding protein 5 [K04392]
- 125221065: rac-like GTP-binding protein ARAC6 [K04392]
- 125201246: rac-like GTP-binding protein RAC13 [K04392]
- 125201903: rac-like GTP-binding protein 5 [K04392]
- 125203590: rac-like GTP-binding protein 5 [K04392]
- 125214884: rac-like GTP-binding protein 5 [K04392]
- 125223158: rac-like GTP-binding protein RHO1 [K04392]

This pathway is Phagosome - Salvia hispanica (chia).
KEGG pathway shis04145
Class: Cellular Processes > Transport and catabolism
